One subsystem of EMBL GEMs Brachyspira murdochii DSM 12563, a genome-scale metabolic model of Brachyspira murdochii DSM 12563: 43 reactions and 14 genes.
The model file names no subsystems; reactions are grouped by the subsystem or pathway that their identifiers have in BiGG, VMH, KEGG or MetaCyc, so a group may be only a fragment of its pathway.

- Butanoyl-CoA + FAD <=> Crotonoyl-CoA + FADH2 in the cytosol. Acyl-CoA dehydrogenase (butanoyl-CoA) (EC 1.3.99.3), encoded by WP_013114050.1.
- (S)-3-Hydroxybutanoyl-CoA <=> Crotonoyl-CoA + H2O in the cytosol. 3-hydroxyacyl-CoA dehydratase (3-hydroxybutanoyl-CoA) (EC 4.2.1.55), encoded by WP_013112758.1.
- FAD + Hexanoyl-CoA (n-C6:0CoA) <=> FADH2 + Trans-Hex-2-enoyl-CoA in the cytosol. Acyl-CoA dehydrogenase (hexanoyl-CoA) (EC 1.3.99.3), encoded by WP_013114050.1.
- (S)-3-Hydroxyhexanoyl-CoA <=> H2O + Trans-Hex-2-enoyl-CoA in the cytosol. 3-hydroxyacyl-CoA dehydratase (3-hydroxyhexanoyl-CoA) (EC 4.2.1.74), encoded by WP_013112758.1.
- FAD + Octanoyl-CoA (n-C8:0CoA) <=> FADH2 + Trans-Oct-2-enoyl-CoA in the cytosol. Acyl-CoA dehydrogenase (octanoyl-CoA) (EC 1.3.99.3), encoded by WP_013114050.1.
- (S)-3-Hydroxyoctanoyl-CoA <=> H2O + Trans-Oct-2-enoyl-CoA in the cytosol. 3-hydroxyacyl-CoA dehydratase (3-hydroxyoctanoyl-CoA) (EC 4.2.1.74), encoded by WP_013112758.1.
- Dodecanoyl-CoA (n-C12:0CoA) + FAD => Trans-Dodec-2-enoyl-CoA + FADH2 in the cytosol. Acyl-CoA dehydrogenase (dodecanoyl-CoA) (EC 1.3.99.3), encoded by WP_013114050.1.
- (S)-3-Hydroxydodecanoyl-CoA <=> Trans-Dodec-2-enoyl-CoA + H2O in the cytosol. 3-hydroxyacyl-CoA dehydratase (3-hydroxydodecanoyl-CoA) (EC 4.2.1.74), encoded by WP_013112758.1.
- FAD + Tetradecanoyl-CoA (n-C14:0CoA) <=> FADH2 + Trans-Tetradec-2-enoyl-CoA in the cytosol. Acyl-CoA dehydrogenase (tetradecanoyl-CoA) (EC 1.3.99.3), encoded by WP_013114050.1.
- Tetradecenoyl-CoA (n-C14:1CoA) <=> Trans-Tetradec-2-enoyl-CoA in the cytosol. 3-cis-2-trans-enoyl-CoA isomerase (EC 5.3.3.8), encoded by WP_013112758.1 or WP_013113928.1.
- (S)-3-Hydroxytetradecanoyl-CoA <=> H2O + Trans-Tetradec-2-enoyl-CoA in the cytosol. 3-hydroxyacyl-CoA dehydratase (3-hydroxytetradecanoyl-CoA) (EC 4.2.1.74), encoded by WP_013112758.1.
- FAD + Stearoyl-CoA (n-C18:0CoA) <=> FADH2 + Trans-Octadec-2-enoyl-CoA in the cytosol. Acyl-CoA dehydrogenase (octadecanoyl-CoA), encoded by WP_013114050.1.
- Octadecenoyl-CoA (n-C18:1CoA) <=> Trans-Octadec-2-enoyl-CoA in the cytosol. 3-cis-2-trans-enoyl-CoA isomerase (EC 5.3.3.8), encoded by WP_013112758.1 or WP_013113928.1.
- (S)-3-Hydroxyoctadecanoyl-CoA <=> H2O + Trans-Octadec-2-enoyl-CoA in the cytosol. 3-hydroxyacyl-CoA dehydratase (3-hydroxyoctadecanoyl-CoA) (EC 4.2.1.134), encoded by WP_013112758.1.
- Hexadecenoyl-CoA (n-C16:1CoA) <=> Trans-Hexadec-2-enoyl-CoA in the cytosol. 3-cis-2-trans-enoyl-CoA isomerase (EC 5.3.3.8), encoded by WP_013112758.1 or WP_013113928.1.
- FAD + Palmitoyl-CoA (n-C16:0CoA) <=> FADH2 + Trans-Hexadec-2-enoyl-CoA in the cytosol. Acyl-CoA dehydrogenase (hexadecanoyl-CoA) (EC 1.3.99.3), encoded by WP_013114050.1.
- (S)-3-Hydroxyhexadecanoyl-CoA <=> H2O + Trans-Hexadec-2-enoyl-CoA in the cytosol. 3-hydroxyacyl-CoA dehydratase (3-hydroxyhexadecanoyl-CoA) (EC 4.2.1.74), encoded by WP_013112758.1.
- (S)-3-Hydroxydecanoyl-CoA <=> Trans-Dec-2-enoyl-CoA + H2O in the cytosol. 3-hydroxyacyl-CoA dehydratase (3-hydroxydecanoyl-CoA) (EC 4.2.1.74), encoded by WP_013112758.1.
- Decanoyl-CoA (n-C10:0CoA) + FAD <=> Trans-Dec-2-enoyl-CoA + FADH2 in the cytosol. Acyl-CoA dehydrogenase (decanoyl-CoA) (EC 1.3.99.3), encoded by WP_013114050.1.
- (S)-3-Hydroxybutanoyl-CoA + NAD+ => Acetoacetyl-CoA + H+ + NADH in the cytosol. 3-hydroxyacyl-CoA dehydrogenase (acetoacetyl-CoA) (EC 1.1.1.35), encoded by WP_013113928.1.
- 2 Acetyl-CoA <=> Acetoacetyl-CoA + CoA in the cytosol. Acetyl-CoA C-acetyltransferase (EC 2.3.1.9), encoded by WP_013112759.1 or WP_013114332.1.
- (S)-3-Hydroxyhexanoyl-CoA + NAD+ => 3-Oxohexanoyl-CoA + H+ + NADH in the cytosol. 3-hydroxyacyl-CoA dehydrogenase (3-oxohexanoyl-CoA) (EC 1.1.1.35), encoded by WP_013113928.1.
- Acetyl-CoA + Butanoyl-CoA <=> 3-Oxohexanoyl-CoA + CoA in the cytosol. Acetyl-CoA C-acyltransferase (butanoyl-CoA) (r) (EC 2.3.1.9), encoded by WP_013112759.1 or WP_013114332.1.
- (S)-3-Hydroxyoctanoyl-CoA + NAD+ => 3-Oxooctanoyl-CoA + H+ + NADH in the cytosol. 3-hydroxyacyl-CoA dehydrogenase (3-oxooctanoyl-CoA) (EC 1.1.1.35), encoded by WP_013113928.1.
- Acetyl-CoA + Hexanoyl-CoA (n-C6:0CoA) <=> 3-Oxooctanoyl-CoA + CoA in the cytosol. Acetyl-CoA C-acyltransferase (hexanoyl-CoA) (r) (EC 2.3.1.9), encoded by WP_013114332.1.
- (S)-3-Hydroxydecanoyl-CoA + NAD+ => 3-Oxodecanoyl-CoA + H+ + NADH in the cytosol. 3-hydroxyacyl-CoA dehydrogenase (3-oxodecanoyl-CoA) (EC 1.1.1.35), encoded by WP_013113928.1.
- Acetyl-CoA + Octanoyl-CoA (n-C8:0CoA) <=> 3-Oxodecanoyl-CoA + CoA in the cytosol. Acetyl-CoA C-acyltransferase (octanoyl-CoA) (r) (EC 2.3.1.9), encoded by WP_013114332.1.
- (S)-3-Hydroxydodecanoyl-CoA + NAD+ => 3-Oxododecanoyl-CoA + H+ + NADH in the cytosol. 3-hydroxyacyl-CoA dehydrogenase (3-oxododecanoyl-CoA) (EC 1.1.1.35), encoded by WP_013113928.1.
- 3-Oxododecanoyl-CoA + CoA => Acetyl-CoA + Decanoyl-CoA (n-C10:0CoA) in the cytosol. Acetyl-CoA C-acyltransferase (decanoyl-CoA) (r) (EC 2.3.1.9), encoded by WP_013114332.1.
- Acetyl-CoA + Dodecanoyl-CoA (n-C12:0CoA) <=> 3-Oxotetradecanoyl-CoA + CoA in the cytosol. Acetyl-CoA C-acyltransferase (dodecanoyl-CoA) (r) (EC 2.3.1.9), encoded by WP_013114332.1.
- Acetyl-CoA + Tetradecanoyl-CoA (n-C14:0CoA) <=> 3-Oxohexadecanoyl-CoA + CoA in the cytosol. Acetyl-CoA C-acyltransferase (tetradecanoyl-CoA) (r) (EC 2.3.1.9), encoded by WP_013114332.1.
- 3-Oxooctadecanoyl-CoA + CoA <=> Acetyl-CoA + Palmitoyl-CoA (n-C16:0CoA) in the cytosol. Acetyl-CoA acyltransferase (hexadecanoyl-CoA), (r), encoded by WP_013114332.1.
- Acetyl-CoA + ATP + Bicarbonate => ADP + H+ + Malonyl-CoA + Phosphate in the cytosol. Acetyl-CoA carboxylase (EC 6.4.1.2), encoded by WP_013114225.1 and WP_013114227.1.
- Acyl carrier protein + Malonyl-CoA <=> CoA + Malonyl-[acyl-carrier protein] in the cytosol. Malonyl-CoA-ACP transacylase (EC 2.3.1.86), encoded by WP_013112872.1 and WP_013115070.1.
- Acetoacetyl-ACP + 14 H+ + 4 Malonyl-[acyl-carrier protein] + 10 NADPH => 4 Acyl carrier protein + 4 CO2 + Dodecanoyl-ACP (n-C12:0ACP) + 5 H2O + 10 NADP+ in the cytosol. Fatty acid biosynthesis (n-C12:0), no gene assigned.
- Acyl carrier protein + Acetyl-CoA <=> Acetyl-ACP + CoA in the cytosol. Acetyl-CoA ACP transacylase (EC 2.3.1.86), encoded by WP_013112961.1 or WP_013113709.1 or WP_013114131.1 or WP_013115069.1 or (WP_013113709.1 and WP_013115070.1) or (WP_013114131.1 and WP_013115070.1).
- Acetyl-ACP + H+ + Malonyl-[acyl-carrier protein] => Acyl carrier protein + Acetoacetyl-ACP + CO2 in the cytosol. Beta-ketoacyl-ACP synthase (EC 2.3.1.86), encoded by WP_013112961.1 or WP_013113709.1 or WP_013115069.1 or (WP_013114131.1 and WP_013115069.1).
- Dodecanoyl-ACP (n-C12:0ACP) + 2 H+ + Malonyl-[acyl-carrier protein] + NADPH => (R)-3-Hydroxytetradecanoyl-[acyl-carrier protein] + Acyl carrier protein + CO2 + NADP+ in the cytosol. 3-hydroxy-myristoyl-ACP synthesis, encoded by WP_013113042.1 and WP_013114131.1 and WP_013115069.1.
- Acetyl-CoA + H+ + Malonyl-[acyl-carrier protein] => Acetoacetyl-ACP + CO2 + CoA in the cytosol. Beta-ketoacyl-ACP synthase (2) (EC 2.3.1.180), encoded by WP_013112961.1 or WP_013113709.1 or WP_013114131.1 or WP_013115069.1 or (WP_013114131.1 and WP_013115069.1).
- H+ + Malonyl-[acyl-carrier protein] => Acetyl-ACP + CO2 in the cytosol. Malonyl-ACP decarboxylase (EC 4.1.1.87), encoded by WP_013112961.1 or WP_013113709.1 or WP_013115069.1.
- (S)-3-Hydroxytetradecanoyl-CoA + NAD+ => 3-Oxotetradecanoyl-CoA + H+ + NADH in the cytosol. 3-hydroxyacyl-CoA dehydrogenase (3-oxotetradecanoyl-CoA) (EC 1.1.1.35), encoded by WP_013113928.1.
- (S)-3-Hydroxyhexadecanoyl-CoA + NAD+ => 3-Oxohexadecanoyl-CoA + H+ + NADH in the cytosol. 3-hydroxyacyl-CoA dehydrogenase (3-oxohexadecanoyl-CoA) (EC 1.1.1.35), encoded by WP_013113928.1.
- (S)-3-Hydroxyoctadecanoyl-CoA + NAD+ => 3-Oxooctadecanoyl-CoA + H+ + NADH in the cytosol. 3-hydroxyacyl-CoA dehydrogenase (3-oxooctadecanoyl-CoA) (EC 1.1.1.35), encoded by WP_013113928.1.

Genes: WP_013112759.1, WP_013114332.1, WP_013114225.1, WP_013114227.1, WP_013114050.1, WP_013112961.1, WP_013113709.1, WP_013114131.1, WP_013115069.1, WP_013115070.1, WP_013112758.1, WP_013113928.1, WP_013113042.1, WP_013112872.1

Subsystem: Membrane Lipid Metabolism